KBase model GCF_001477625.1: genome-scale metabolic model of Paucibacter sp. KCTC 42545

The model has 1221 reactions, 1097 metabolites and 900 genes. Metabolites by compartment: cytosol 1003, extracellular space 94.
The model file names no subsystems; reactions are grouped by the subsystem or pathway that their identifiers have in BiGG, VMH, KEGG or MetaCyc, so a group may be only a fragment of its pathway.

Subsystems (reactions, genes):
- Reactions with no subsystem: 213, 209
- Glycerophospholipid metabolism: 97, 19
- Exchange and demand reactions: 97, 0
- Transport: 59, 58
- Purine metabolism: 58, 50
- Pyrimidine metabolism: 37, 37
- Transport, Inner Membrane: 35, 70
- Porphyrin and chlorophyll metabolism: 29, 24
- Fatty acid biosynthesis: 28, 22
- Arginine and proline metabolism: 26, 30
- Valine, leucine and isoleucine degradation: 25, 33
- Glycine, serine and threonine metabolism: 24, 27
- Glycolysis / Gluconeogenesis: 19, 29
- Phenylalanine, tyrosine and tryptophan biosynthesis: 19, 20
- Fatty acid elongation: 18, 16
- Lipopolysaccharide biosynthesis: 18, 13
- Histidine metabolism: 16, 22
- Glyoxylate and dicarboxylate metabolism: 16, 23
- Ubiquinone and other terpenoid-quinone biosynthesis: 15, 19
- Alanine, aspartate and glutamate metabolism: 14, 27
- Amino sugar and nucleotide sugar metabolism: 14, 15
- Nicotinate and nicotinamide metabolism: 14, 15
- Folate biosynthesis: 13, 13
- Cysteine and methionine metabolism: 13, 15
- Oxidative Phosphorylation: 12, 33
- Terpenoid backbone biosynthesis: 12, 8
- Citrate cycle (TCA cycle): 11, 11
- Pantothenate and CoA biosynthesis: 11, 10
- Pentose phosphate pathway: 11, 11
- Lipopolysaccharide Biosynthesis / Recycling: 10, 0
- Riboflavin metabolism: 9, 6
- Valine, leucine and isoleucine biosynthesis: 9, 8
- Lysine biosynthesis: 9, 7
- Pyruvate metabolism: 9, 16
- Starch and sucrose metabolism: 8, 6
- Vitamin B6 metabolism: 8, 6
- Propanoate metabolism: 8, 7
- One carbon pool by folate: 8, 6
- Inorganic Ion Transport and Metabolism: 8, 16
- Peptidoglycan biosynthesis: 7, 4
- Streptomycin biosynthesis: 7, 16
- Fatty Acid Degradation: 7, 18
- Fructose and mannose metabolism: 6, 8
- Thiamine metabolism: 6, 5
- Glutathione metabolism: 5, 10
- beta-Alanine metabolism: 5, 17
- Nitrogen metabolism: 5, 7
- Tryptophan metabolism: 5, 5
- Phenylalanine metabolism: 5, 10
- Cofactor and Prosthetic Group Biosynthesis: 4, 7
- Alternate Carbon Metabolism: 4, 5
- Lysine degradation: 3, 5
- Carotenoid biosynthesis: 3, 2
- Methane metabolism: 3, 3
- Butanoate metabolism: 3, 11
- Sulfur metabolism: 3, 2
- D-Alanine metabolism: 3, 2
- D-Glutamine and D-glutamate metabolism: 3, 3
- Biotin metabolism: 3, 3
- Synthesis and degradation of ketone bodies: 3, 6
- Glycerolipid metabolism: 3, 8
- Cysteine Metabolism: 2, 3
- glycerol-3-phosphate to cytochrome bo oxidase electron transfer: 2, 2
- Taurine and hypotaurine metabolism: 2, 3
- Transport, Vacuolar: 2, 2
- Inositol phosphate metabolism: 2, 1
- Transport, extracellular: 2, 2
- Carbon fixation in photosynthetic organisms: 2, 2
- Galactose metabolism: 2, 4
- superpathway of chorismate metabolism: 2, 2
- Citric Acid Cycle: 2, 4
- adenosylcobalamin biosynthesis II (aerobic): 2, 2
- aerobic respiration I (cytochrome c): 2, 5
- long-chain fatty acid activation: 2, 9
- Lipid A-core biosynthesis (E. coli K-12): 2, 0
- Biosynthesis of siderophore group nonribosomal peptides: 1, 1
- superpathway of (Kdo)2-lipid A biosynthesis: 1, 1
- (aminomethyl)phosphonate degradation: 1, 1
- Tyrosine metabolism: 1, 1
- Purine and Pyrimidine Biosynthesis: 1, 1
- poly(ribitol phosphate) wall teichoic acid biosynthesis I (B. subtilis): 1, 1
- Cyanoamino acid metabolism: 1, 2
- Phosphonate and phosphinate metabolism: 1, 1
- Teichoic acid biosynthesis: 1, 1
- superpathway of phospholipid biosynthesis I (bacteria): 1, 2
- Peptidoglycan Metabolism: 1, 1
- Pentose and glucuronate interconversions: 1, 1
- superoxide radicals degradation: 1, 2
- Oxidoreduction of electron transfer metabolites: 1, 13
- rubber biosynthesis: 1, 1
- Alanine and Aspartate Metabolism: 1, 3
- Lipids: 1, 1
- ATP biosynthesis: 1, 6
- ophiobolin F biosynthesis: 1, 1
- enterobacterial common antigen biosynthesis: 1, 1
- Quinone Biosynthesis: 1, 1
- Selenocompound metabolism: 1, 1
- Benzoate degradation: 1, 1
- pyruvate fermentation to hexanol (engineered): 1, 1
- Valine, leucine, and isoleucine metabolism: 1, 4
- Carbon fixation pathways in prokaryotes: 1, 4
- superpathway of cytosolic glycolysis (plants), pyruvate dehydrogenase and TCA cycle: 1, 3
- Nucleotide Metabolism: 1, 1
- Aminobenzoate degradation: 1, 5
- superpathway of histidine, purine, and pyrimidine biosynthesis: 1, 1
- Transport, Outer Membrane Porin: 1, 2
- sedoheptulose bisphosphate bypass: 1, 1
- pentose phosphate pathway (oxidative branch) I: 1, 1
- Fatty acid activation: 1, 9
- Fatty acid synthesis: 1, 0
- L-lysine biosynthesis I: 1, 0
- Threonine and Lysine Metabolism: 1, 0

Biomass reaction GramNegativeBiomass auto biomass: 35.5403 H2O + 40.1102 ATP + 0.00309647 NAD + 0.00309647 NADP + 0.00309647 CoA + 0.00309647 FAD + 0.00309647 Pyridoxal phosphate + 0.00309647 S-Adenosyl-L-methionine + 0.219088 L-Glutamate + 0.00309647 Heme + 0.00309647 Mn2+ + 0.50987 Glycine + 0.00309647 Zn2+ + 0.427934 L-Alanine + 0.135407 GTP + 0.285438 L-Lysine + 0.200831 L-Aspartate + 0.00309647 GSH + 0.00309647 Sulfate + 0.246697 L-Arginine + 0.0841036 CTP + 0.219088 L-Glutamine + 0.179456 L-Serine + 0.00309647 TPP + 0.00309647 Cu2+ + 0.127801 L-Methionine + 0.0908319 UTP + 0.00309647 Ca2+ + 0.0472019 L-Tryptophan + 0.154519 L-Phenylalanine + 0.120677 L-Tyrosine + 0.0761465 L-Cysteine + 0.00309647 Tetrahydrofolate + 0.00309647 Cl- + 0.375389 L-Leucine + 0.0117896 dATP + 0.00309647 Putrescine + 0.0792636 L-Histidine + 0.184355 L-Proline + 0.200831 L-Asparagine + 0.00309647 Co2+ + 0.352233 L-Valine + 0.211073 L-Threonine + 0.00309647 Calomide + 0.00309647 10-Formyltetrahydrofolate + 0.00309647 K+ + 0.00309647 Riboflavin + 0.0202474 dGTP + 0.00309647 Mg + 0.00309647 Spermidine + 0.241799 L-Isoleucine + 0.00309647 5-Methyltetrahydrofolate + 0.0202474 dCTP + 0.0117896 TTP + 0.00309647 Siroheme + 0.0250106 Bactoprenyl diphosphate + 0.00309647 Fe2+ + 0.00309647 fe3 + 0.00309647 ACP + 0.00309647 2-Demethylmenaquinone 8 + 0.0250106 core oligosaccharide lipid A + 0.00309647 Menaquinone 8 + 0.010648 phosphatidylethanolamine dioctadecanoyl + 0.010648 Phosphatidylglycerol dioctadecanoyl + 0.00309647 Ubiquinone-8 + 0.0250106 Peptidoglycan polymer (n subunits) + 0.010648 Diisoheptadecanoylphosphatidylethanolamine + 0.010648 Dianteisoheptadecanoylphosphatidylethanolamine + 0.010648 Diisoheptadecanoylphosphatidylglycerol + 0.010648 Dianteisoheptadecanoylphosphatidylglycerol + 0.010648 Stearoylcardiolipin (B. subtilis) + 0.010648 Isoheptadecanoylcardiolipin (B. subtilis) + 0.010648 Anteisoheptadecanoylcardiolipin (B. subtilis) + Protein biosynthesis + DNA replication + RNA transcription => 40 ADP + 39.9969 Phosphate + 0.484592 PPi + 40 H+ + 0.00309647 Dimethylbenzimidazole + 0.00309647 Cobinamide + Biomass + 0.00309647 apo-ACP + 0.0250106 Peptidoglycan polymer (n-1 subunits)